Pathway: Propanoate metabolism - Puccinia graminis
KEGG pathway pgr00640
Organism: Puccinia graminis (Eukaryotes > Fungi > Basidiomycetes > Pucciniomycetes)
Genes are placed on KEGG's reference pathway by orthology. The organism may not use every step.
Class: Metabolism > Carbohydrate metabolism

Malonate semialdehyde pathway, propanoyl-CoA => acetyl-CoA (module M00013, partly present):
(1) Propanoyl-CoA <=> Propenoyl-CoA. Propanoyl-CoA + Oxygen <=> Propenoyl-CoA + Hydrogen peroxide (R12356, EC 1.3.3.6). Catalysed by acyl-CoA oxidase: PGTG_00655, PGTG_06197.
(2) Propenoyl-CoA <=> 3-Hydroxypropionyl-CoA. 3-Hydroxypropionyl-CoA <=> Propenoyl-CoA + H2O (R03045, EC 4.2.1.17, 4.2.1.-). Catalysed by enoyl-CoA hydratase: PGTG_08623; multifunctional beta-oxidation protein: PGTG_00507, PGTG_20464.
(3) 3-Hydroxypropionyl-CoA => 3-Hydroxypropanoate. 3-Hydroxypropanoate + CoA <=> 3-Hydroxypropionyl-CoA + H2O (R03158, EC 3.1.2.4). Catalysed by 3-hydroxyisobutyryl-CoA hydrolase: PGTG_07395.
(4) 3-Hydroxypropanoate <=> 3-Oxopropanoate. Reaction R01608. No gene is listed for this step.
(5) 3-Oxopropanoate => Acetyl-CoA. 3-Oxopropanoate + CoA + NAD+ <=> Acetyl-CoA + CO2 + NADH + H+ (R00705, EC 1.2.1.18, 1.2.1.27). Catalysed by malonate-semialdehyde dehydrogenase (acetylating) / methylmalonate-semialdehyde dehydrogenase: PGTG_05046. Alternatively: 3-Oxopropanoate + CoA + NADP+ <=> Acetyl-CoA + CO2 + NADPH + H+ (R00706, EC 1.2.1.18). Catalysed by malonate-semialdehyde dehydrogenase (acetylating) / methylmalonate-semialdehyde dehydrogenase: PGTG_05046.

Further reactions:
  Oxaloacetate + Propanoyl-CoA <=> 2-Methylcitrate. 2-Methylcitrate + CoA <=> Propanoyl-CoA + Oxaloacetate + H2O (R00931, EC 2.3.3.5). Catalysed by 2-methylcitrate synthase: PGTG_17180.
  2-Methylcitrate => (Z)-But-2-ene-1,2,3-tricarboxylate. 2-Methylcitrate <=> (Z)-But-2-ene-1,2,3-tricarboxylate + H2O (R04424, EC 4.2.1.79). Catalysed by 2-methylcitrate dehydratase: PGTG_09115.
  (2S,3R)-3-Hydroxybutane-1,2,3-tricarboxylate <=> Succinate. (2S,3R)-3-Hydroxybutane-1,2,3-tricarboxylate <=> Pyruvate + Succinate (R00409, EC 4.1.3.30). Catalysed by isocitrate/methylisocitrate lyase: PGTG_03604, PGTG_05379.
  Propanoyl-CoA <=> Propionyladenylate. Propionyladenylate + CoA <=> AMP + Propanoyl-CoA (R00926, EC 6.2.1.1). Catalysed by acetyl-CoA synthetase: PGTG_00847.
  Propionyladenylate <=> Propanoate. ATP + Propanoate <=> Diphosphate + Propionyladenylate (R01354, EC 6.2.1.1). Catalysed by acetyl-CoA synthetase: PGTG_00847.
  Thiamin diphosphate + 2-Oxobutanoate => 2-(alpha-Hydroxypropyl)thiamine diphosphate. 2-Oxobutanoate + Thiamin diphosphate <=> 2-(alpha-Hydroxypropyl)thiamine diphosphate + CO2 (R10996, EC 1.2.4.4). Catalysed by 2-oxoisovalerate dehydrogenase E1 component subunit alpha: PGTG_08556; 2-oxoisovalerate dehydrogenase E1 component subunit beta: PGTG_01245.
  2-(alpha-Hydroxypropyl)thiamine diphosphate + Enzyme N6-(lipoyl)lysine <=> Enzyme N6-(S-propyldihydrolipoyl)lysine + Thiamin diphosphate (R10997, EC 1.2.4.4). Catalysed by 2-oxoisovalerate dehydrogenase E1 component subunit alpha: PGTG_08556; 2-oxoisovalerate dehydrogenase E1 component subunit beta: PGTG_01245.
  Enzyme N6-(S-propyldihydrolipoyl)lysine => Enzyme N6-(dihydrolipoyl)lysine + Propanoyl-CoA. Propanoyl-CoA + Enzyme N6-(dihydrolipoyl)lysine <=> CoA + Enzyme N6-(S-propyldihydrolipoyl)lysine (R10998, EC 2.3.1.168). Catalysed by 2-oxoisovalerate dehydrogenase E2 component (dihydrolipoyl transacylase): PGTG_17722.
  Enzyme N6-(dihydrolipoyl)lysine => Enzyme N6-(lipoyl)lysine. Enzyme N6-(dihydrolipoyl)lysine + NAD+ <=> Enzyme N6-(lipoyl)lysine + NADH + H+ (R07618, EC 1.8.1.4). Catalysed by dihydrolipoyl dehydrogenase: PGTG_07188.
  beta-Alanine <=> 3-Oxopropanoate. beta-Alanine + 2-Oxoglutarate <=> 3-Oxopropanoate + L-Glutamate (R00908, EC 2.6.1.19). Catalysed by 4-aminobutyrate aminotransferase / (S)-3-amino-2-methylpropionate transaminase: PGTG_07214.
  Acetyl-CoA => Malonyl-CoA. ATP + Acetyl-CoA + HCO3- <=> ADP + Orthophosphate + Malonyl-CoA (R00742, EC 6.4.1.2). Catalysed by acetyl-CoA carboxylase / biotin carboxylase 1: PGTG_14334.
  (S)-Methylmalonate semialdehyde => Propanoyl-CoA. (S)-Methylmalonate semialdehyde + CoA + NAD+ <=> Propanoyl-CoA + CO2 + NADH + H+ (R00935, EC 1.2.1.27). Catalysed by malonate-semialdehyde dehydrogenase (acetylating) / methylmalonate-semialdehyde dehydrogenase: PGTG_05046.
  Succinate <=> Succinyl-CoA. GTP + Succinate + CoA <=> GDP + Orthophosphate + Succinyl-CoA (R00432, EC 6.2.1.4). Catalysed by succinyl-CoA synthetase alpha subunit: PGTG_00377; succinyl-CoA synthetase beta subunit: PGTG_05991.
